L-cysteine biosynthesis in Paracoccus contaminans

Class: Amino-acid biosynthesis. Proteins placed by automatic annotation (unreviewed entries).

Sub-pathway: L-cysteine from L-serine
Step 1 of 2: serine O-acetyltransferase (EC 2.3.1.30). Genes: B0A89_09255 (A0A1W6CY48)
  L-serine + acetyl-CoA = O-acetyl-L-serine + CoA [RHEA:24560]
